(R)-mevalonate biosynthesis in Fonsecaea erecta

Class: Metabolic intermediate biosynthesis. Proteins placed by automatic annotation (unreviewed entries).

Sub-pathway: (R)-mevalonate from acetyl-CoA
Step 3 of 3: hydroxymethylglutaryl-CoA reductase (NADPH) (EC 1.1.1.34). Genes: AYL99_00020 (A0A178ZW69)
  (R)-mevalonate + 2 NADP(+) + CoA = (3S)-3-hydroxy-3-methylglutaryl-CoA + 2 NADPH + 2 H(+) [RHEA:15989]
